Protoheme biosynthesis in Octadecabacter temperatus

Class: Porphyrin-containing compound metabolism. Proteins placed by automatic annotation (unreviewed entries).

Sub-pathway: protoheme from protoporphyrin-IX
Step 1 of 1: protoporphyrin ferrochelatase (EC 4.98.1.1); coproporphyrin ferrochelatase (EC 4.99.1.9). Genes: hemH (OSB_31810, A0A0K0Y9R5)
  heme b + 2 H(+) = protoporphyrin IX + Fe(2+) [RHEA:22584]
  Fe-coproporphyrin III + 2 H(+) = coproporphyrin III + Fe(2+) [RHEA:49572]
